Organism: Sphingobium jiangsuense. Proteins placed by automatic annotation (unreviewed entries).

Sub-pathway: dUMP from dCTP (dUTP route)
Step 1 of 2: dCTP deaminase (EC 3.5.4.13). Genes: dcd (GGR43_002020, A0A7W6BPE4)
  dCTP + H2O + H(+) = dUTP + NH4(+) [RHEA:22680]
Step 2 of 2: dUTP diphosphatase (EC 3.6.1.23). Genes: dut (GGR43_001152, A0A7W6FPW2)
  dUTP + H2O = dUMP + diphosphate + H(+) [RHEA:10248]

Pathway: dUMP biosynthesis (pyrimidine metabolism) in Sphingobium jiangsuense.
